Pathway: Protein processing in endoplasmic reticulum - Gimesia algae
KEGG pathway gax04141
Organism: Gimesia algae (Prokaryotes > Bacteria > Planctomycetota > Gimesia)
The steps and any description are KEGG's general ones. This genome's genes are matched to them by orthology.
Only part of this genome's gene assignments is listed here.
Class: Genetic Information Processing > Folding, sorting and degradation

The endoplasmic reticulum (ER) is a subcellular organelle where proteins are folded with the help of lumenal chaperones. Newly synthesized peptides enter the ER via the sec61 pore and are glycosylated. Correctly folded proteins are packaged into transport vesicles that shuttle them to the Golgi complex. Misfolded proteins are retained within the ER lumen in complex with molecular chaperones. Proteins that are terminally misfolded bind to BiP and are directed toward degradation through the proteasome in a process called ER-associated degradation (ERAD). Accumulation of misfolded proteins in the ER causes ER stress and activates a signaling pathway called the unfolded protein response (UPR). In certain severe situations, however, the protective mechanisms activated by the UPR are not sufficient to restore normal ER function and cells die by apoptosis.

## Genes
* htpG (Pan161_35050): molecular chaperone HtpG [K04079]
* Pan161_36160: 18 kDa heat shock protein [K13993]
* hspA_6 (Pan161_53150): Spore protein SP21 [K13993]
